A KEGG organism pathway
Organism: Acinetobacter bereziniae (Prokaryotes > Bacteria > other Gammaproteobacteria > Acinetobacter)
The steps and any description are KEGG's general ones. This genome's genes are matched to them by orthology.

Genes:
BSR55_15045: ribonuclease III [K03685; EC 3.1.26.3]
BSR55_02720: oligoribonuclease [K13288; EC 3.1.-.-]

The pathway described above: Ribosome biogenesis in eukaryotes - Acinetobacter bereziniae
KEGG pathway aber03008
Class: Genetic Information Processing > Translation
